Biosynthesis of unsaturated fatty acids - Sporisorium graminicola
KEGG pathway sgra01040
Organism: Sporisorium graminicola (Eukaryotes > Fungi > Basidiomycetes > Ustilaginomycetes)
Projected from a reference pathway through KEGG orthologs, so not all of it need apply to this organism.
Class: Metabolism > Lipid metabolism

beta-Oxidation, peroxisome, VLCFA (module M00861, partly present):
1. (6Z,9Z,12Z,15Z,18Z,21Z)-Tetracosahexaenoyl-CoA => (2E,6Z,9Z,12Z,15Z,18Z,21Z)-Tetracosaheptaenoyl-CoA. (6Z,9Z,12Z,15Z,18Z,21Z)-Tetracosahexaenoyl-CoA + Oxygen <=> (2E,6Z,9Z,12Z,15Z,18Z,21Z)-Tetracosaheptaenoyl-CoA + Hydrogen peroxide (R07934, EC 1.3.3.6). Catalysed by acyl-CoA oxidase: EX895_003746, EX895_005062, EX895_005771.
2. (2E,6Z,9Z,12Z,15Z,18Z,21Z)-Tetracosaheptaenoyl-CoA => (3R,6Z,9Z,12Z,15Z,18Z,21Z)-3-Hydroxytetracosahexaenoyl-CoA. Reaction R07935. No gene is listed for this step.
3. (3R,6Z,9Z,12Z,15Z,18Z,21Z)-3-Hydroxytetracosahexaenoyl-CoA => (6Z,9Z,12Z,15Z,18Z,21Z)-3-Oxotetracosahexaenoyl-CoA. Reaction R07936. No gene is listed for this step.
4. (6Z,9Z,12Z,15Z,18Z,21Z)-3-Oxotetracosahexaenoyl-CoA => (4Z,7Z,10Z,13Z,16Z,19Z)-Docosahexaenoyl-CoA. (4Z,7Z,10Z,13Z,16Z,19Z)-Docosahexaenoyl-CoA + Acetyl-CoA <=> CoA + (6Z,9Z,12Z,15Z,18Z,21Z)-3-Oxotetracosahexaenoyl-CoA (R07937, EC 2.3.1.16, 2.3.1.176). Catalysed by acetyl-CoA acyltransferase 1: EX895_003922, EX895_005374, EX895_006138; sterol carrier protein 2: EX895_004077.
5. New starting compound: (6Z,9Z,12Z,15Z,18Z)-Tetracosapentaenoyl-CoA => (2E,6Z,9Z,12Z,15Z,18Z)-Tetracosahexaenoyl-CoA. (6Z,9Z,12Z,15Z,18Z)-Tetracosapentaenoyl-CoA + Oxygen <=> (2E,6Z,9Z,12Z,15Z,18Z)-Tetracosahexaenoyl-CoA + Hydrogen peroxide (R07950, EC 1.3.3.6). Catalysed by acyl-CoA oxidase: EX895_003746, EX895_005062, EX895_005771.
6. (2E,6Z,9Z,12Z,15Z,18Z)-Tetracosahexaenoyl-CoA => (3R,6Z,9Z,12Z,15Z,18Z)-3-Hydroxytetracosapentaenoyl-CoA. Reaction R07951. No gene is listed for this step.
7. (3R,6Z,9Z,12Z,15Z,18Z)-3-Hydroxytetracosapentaenoyl-CoA => (6Z,9Z,12Z,15Z,18Z)-3-Oxotetracosapentaenoyl-CoA. Reaction R07952. No gene is listed for this step.
8. (6Z,9Z,12Z,15Z,18Z)-3-Oxotetracosapentaenoyl-CoA => (4Z,7Z,10Z,13Z,16Z)-Docosapentaenoyl-CoA. (4Z,7Z,10Z,13Z,16Z)-Docosapentaenoyl-CoA + Acetyl-CoA <=> CoA + (6Z,9Z,12Z,15Z,18Z)-3-Oxotetracosapentaenoyl-CoA (R07953, EC 2.3.1.16, 2.3.1.176). Catalysed by acetyl-CoA acyltransferase 1: EX895_003922, EX895_005374, EX895_006138; sterol carrier protein 2: EX895_004077.

Further reactions:
  3-Oxostearoyl-CoA + NADPH + H+ => NADP+ + 3-Hydroxyoctadecanoyl-CoA. 3-Oxostearoyl-CoA + NADPH + H+ <=> 3-Hydroxyoctadecanoyl-CoA + NADP+ (R07759, EC 1.1.1.330). Catalysed by 17beta-estradiol 17-dehydrogenase / very-long-chain 3-oxoacyl-CoA reductase: EX895_002378, EX895_006413.
  3-Hydroxyoctadecanoyl-CoA => (2E)-Octadecenoyl-CoA. 3-Hydroxyoctadecanoyl-CoA <=> (2E)-Octadecenoyl-CoA + H2O (R07760, EC 4.2.1.134). Catalysed by very-long-chain (3R)-3-hydroxyacyl-CoA dehydratase: EX895_000032.
  NADPH + H+ + (2E)-Octadecenoyl-CoA => Stearoyl-CoA. (2E)-Octadecenoyl-CoA + NADPH + H+ <=> Stearoyl-CoA + NADP+ (R07761, EC 1.3.1.93). Catalysed by very-long-chain enoyl-CoA reductase: EX895_006539.
  Stearoyl-CoA => Oleoyl-CoA. Stearoyl-CoA + 2 Ferrocytochrome b5 + Oxygen + 2 H+ <=> Oleoyl-CoA + 2 Ferricytochrome b5 + 2 H2O (R02222, EC 1.14.19.1). Catalysed by stearoyl-CoA desaturase (Delta-9 desaturase): EX895_006249.
  Palmitoyl-CoA => Palmitoleoyl-CoA. Palmitoyl-CoA + 2 Ferrocytochrome b5 + Oxygen + 2 H+ <=> Palmitoleoyl-CoA + 2 Ferricytochrome b5 + 2 H2O (R12173, EC 1.14.19.1). Catalysed by stearoyl-CoA desaturase (Delta-9 desaturase): EX895_006249.
